Pathway: Glycerophospholipid metabolism - Pseudoalteromonas maricaloris DSM 15914
KEGG pathway pmaz00564
Organism: Pseudoalteromonas maricaloris DSM 15914 (Prokaryotes > Bacteria > other Gammaproteobacteria > Pseudoalteromonas)
The steps and any description are KEGG's general ones. This genome's genes are matched to them by orthology.
Class: Metabolism > Lipid metabolism

Phosphatidylethanolamine (PE) biosynthesis, PA => PS => PE (module M00093, complete in this genome)
Step 1: Phosphatidate => CDP-diacylglycerol. CTP + Phosphatidate <=> Diphosphate + CDP-diacylglycerol (R01799, EC 2.7.7.41). Catalysed by phosphatidate cytidylyltransferase: R5H13_07150, R5H13_12110.
Step 2: CDP-diacylglycerol => Phosphatidylserine. CDP-diacylglycerol + L-Serine <=> CMP + Phosphatidylserine (R01800, EC 2.7.8.8). Catalysed by CDP-diacylglycerol---serine O-phosphatidyltransferase: pssA (R5H13_10290).
Step 3: Phosphatidylserine => Phosphatidylethanolamine. Phosphatidylserine <=> Phosphatidylethanolamine + CO2 (R02055, EC 4.1.1.65). Catalysed by phosphatidylserine decarboxylase: asd (R5H13_01995).

Further reactions
  1,2-Diacyl-sn-glycerol => Phosphatidate. ATP + 1,2-Diacyl-sn-glycerol <=> ADP + Phosphatidate (R02240, EC 2.7.1.107). Catalysed by diacylglycerol kinase (ATP): R5H13_11075, R5H13_15260.
  Phosphatidylcholine => 1-Acyl-sn-glycero-3-phosphocholine. Phosphatidylcholine + H2O <=> 1-Acyl-sn-glycero-3-phosphocholine + Fatty acid (R01315, EC 3.1.1.4). Catalysed by phospholipase A1/A2: R5H13_01255.
  Phosphatidylcholine => 2-Acyl-sn-glycero-3-phosphocholine. Phosphatidylcholine + H2O <=> 2-Acyl-sn-glycero-3-phosphocholine + Fatty acid (R01316, EC 3.1.1.32). Catalysed by phospholipase A1/A2: R5H13_01255.
  sn-Glycero-3-phosphocholine => sn-Glycerol 3-phosphate + Choline. sn-Glycero-3-phosphocholine + H2O <=> Choline + sn-Glycerol 3-phosphate (R01030, EC 3.1.4.46). Catalysed by glycerophosphoryl diester phosphodiesterase: R5H13_02320, R5H13_13840, R5H13_14665, R5H13_18020, R5H13_24595.
  sn-Glycerol 3-phosphate <=> Glycerone phosphate. sn-Glycerol 3-phosphate + NAD+ <=> Glycerone phosphate + NADH + H+ (R00842, EC 1.1.1.94). Catalysed by glycerol-3-phosphate dehydrogenase (NAD(P)+): gpsA (R5H13_15635).
  1-Acyl-sn-glycerol 3-phosphate => Phosphatidate. Phosphatidate + CoA <=> 1-Acyl-sn-glycerol 3-phosphate + Acyl-CoA (R02241, EC 2.3.1.51). Catalysed by 1-acyl-sn-glycerol-3-phosphate acyltransferase: R5H13_16105.
  sn-Glycerol 3-phosphate <=> Glycerone phosphate. sn-Glycerol 3-phosphate + NADP+ <=> Glycerone phosphate + NADPH + H+ (R00844, EC 1.1.1.94). Catalysed by glycerol-3-phosphate dehydrogenase (NAD(P)+): gpsA.
  sn-Glycerol 3-phosphate => 1-Acyl-sn-glycerol 3-phosphate. sn-Glycerol 3-phosphate + Acyl-CoA <=> 1-Acyl-sn-glycerol 3-phosphate + CoA (R00851, EC 2.3.1.15). Catalysed by glycerol-3-phosphate O-acyltransferase: plsB (R5H13_01110).
  sn-Glycerol 3-phosphate => CDP-glycerol. CTP + sn-Glycerol 3-phosphate <=> Diphosphate + CDP-glycerol (R00856, EC 2.7.7.39). Catalysed by glycerol-3-phosphate cytidylyltransferase: R5H13_13890, R5H13_16555.
  sn-Glycerol 3-phosphate => 1-Acyl-sn-glycerol 3-phosphate. Acyl phosphate + sn-Glycerol 3-phosphate <=> 1-Acyl-sn-glycerol 3-phosphate + Orthophosphate (R12241, EC 2.3.1.275). Catalysed by acyl phosphate:glycerol-3-phosphate acyltransferase: plsY (R5H13_15290).
  Phosphatidylserine => 2-Acyl-sn-glycero-3-phosphoserine. Phosphatidylserine + H2O <=> 2-Acyl-sn-glycero-3-phosphoserine + Fatty acid (R04034, EC 3.1.1.32). Catalysed by phospholipase A1/A2: R5H13_01255.
  Phosphatidylethanolamine => 1-Acyl-sn-glycero-3-phosphoethanolamine. Phosphatidylethanolamine + H2O <=> 1-Acyl-sn-glycero-3-phosphoethanolamine + Fatty acid (R02053, EC 3.1.1.4). Catalysed by phospholipase A1/A2: R5H13_01255.
  sn-Glycero-3-phosphoethanolamine => Ethanolamine + sn-Glycerol 3-phosphate. sn-Glycero-3-phosphoethanolamine + H2O <=> Ethanolamine + sn-Glycerol 3-phosphate (R01470, EC 3.1.4.46). Catalysed by glycerophosphoryl diester phosphodiesterase: R5H13_02320, R5H13_13840, R5H13_14665, R5H13_18020, R5H13_24595.
  Phosphatidylethanolamine => 2-Acyl-sn-glycero-3-phosphoethanolamine. Phosphatidylethanolamine + H2O <=> 2-Acyl-sn-glycero-3-phosphoethanolamine + Fatty acid (R02054, EC 3.1.1.32). Catalysed by phospholipase A1/A2: R5H13_01255.
  CDP-diacylglycerol => Phosphatidylglycerophosphate. CDP-diacylglycerol + sn-Glycerol 3-phosphate <=> CMP + Phosphatidylglycerophosphate (R01801, EC 2.7.8.5). Catalysed by CDP-diacylglycerol---glycerol-3-phosphate 3-phosphatidyltransferase: pgsA (R5H13_07510).
  Phosphatidylglycerophosphate => Phosphatidylglycerol. Phosphatidylglycerophosphate + H2O <=> Phosphatidylglycerol + Orthophosphate (R02029, EC 3.1.3.27). Catalysed by phosphatidylglycerophosphatase A: R5H13_14120.

Other genes on the map
  R5H13_14635: alpha/beta hydrolase [K01048; EC 3.1.1.5]

Modules complete in this genome
  Phosphatidylethanolamine (PE) biosynthesis, PA => PS => PE (M00093)
